Protein biosynthesis > organelle machinery > plastidial ribosome > large ribosomal subunit proteome > component psRPL24
Petunia axillaris, MapMan bin assignment (PLAZA 5.0)

Identifier: 17.7.2.1.22
Parent bin: Protein biosynthesis > organelle machinery > plastidial ribosome > large ribosomal subunit proteome

Genes assigned to this bin (1):
- Peaxi162Scf01086g00024
